XMP biosynthesis via de novo pathway in Odocoileus virginianus

Class: Purine metabolism. Proteins placed by automatic annotation (unreviewed entries).

Sub-pathway: XMP from IMP
Step 1 of 1: IMP dehydrogenase (EC 1.1.1.205). Genes: IMPDH1 (A0A6J0ZBG8), IMPDH2 (A0A6J0ZCN9)
  IMP + NAD(+) + H2O = XMP + NADH + H(+) [RHEA:11708]
